Na+-translocating Fd:NADH oxidoreductase in Methylocella silvestris BL2

Genome GCF_000021745.1 (Alphaproteobacteria); 2 of 6 orthologous groups present.

- RnfB, Na+-translocating ferredoxin:NAD+ oxidoreductase RNF, RnfB subunit (COG2878; EC 7.2.1.2): MSIL_RS09100 (WP_012590800.1, 526 aa)
  2 reduced [2Fe-2S]-[ferredoxin] + Na(+)(in) + NAD(+) + H(+) = 2 oxidized [2Fe-2S]-[ferredoxin] + Na(+)(out) + NADH
- RnfC, Na+-translocating ferredoxin:NAD+ oxidoreductase  RNF, RnfC subunit (COG4656; EC 7.2.1.2): MSIL_RS15220 (WP_012591967.1, 1217 aa)
  2 reduced [2Fe-2S]-[ferredoxin] + Na(+)(in) + NAD(+) + H(+) = 2 oxidized [2Fe-2S]-[ferredoxin] + Na(+)(out) + NADH
Not found in this genome: RnfA (COG4657), RnfD (COG4658), RnfE (COG4660), RnfG (COG4659)
